A KEGG organism pathway
Organism: Dehalogenimonas lykanthroporepellens (Prokaryotes > Bacteria > Chloroflexota > Dehalogenimonas)
The steps and any description are KEGG's general ones. This genome's genes are matched to them by orthology.

## Reactions
- 2-Methoxy-6-all-trans-polyprenyl-1,4-benzoquinol => 5-Methoxy-2-methyl-3-(all-trans-polyprenyl)benzene-1,4-diol. S-Adenosyl-L-methionine + 2-Methoxy-6-all-trans-polyprenyl-1,4-benzoquinol <=> S-Adenosyl-L-homocysteine + 5-Methoxy-2-methyl-3-(all-trans-polyprenyl)benzene-1,4-diol (R09737, EC 2.1.1.201). Catalysed by demethylmenaquinone methyltransferase / 2-methoxy-6-polyprenyl-1,4-benzoquinol methylase: Dehly_0113, Dehly_0114.
- 1,4-Dihydroxy-2-naphthoate + all-trans-Polyprenyl diphosphate => Demethylmenaquinol. all-trans-Polyprenyl diphosphate + 1,4-Dihydroxy-2-naphthoate <=> Demethylmenaquinol + Diphosphate + CO2 (R10757, EC 2.5.1.74). Catalysed by 1,4-dihydroxy-2-naphthoate polyprenyltransferase: Dehly_0116.
- Demethylmenaquinol => Menaquinol. Demethylmenaquinol + S-Adenosyl-L-methionine <=> Menaquinol + S-Adenosyl-L-homocysteine (R09736, EC 2.1.1.163). Catalysed by demethylmenaquinone methyltransferase / 2-methoxy-6-polyprenyl-1,4-benzoquinol methylase: Dehly_0113, Dehly_0114.
- 2-Polyprenyl-6-methoxy-1,4-benzoquinone + S-Adenosyl-L-methionine <=> 2-Polyprenyl-3-methyl-6-methoxy-1,4-benzoquinone + S-Adenosyl-L-homocysteine (R08774). Catalysed by demethylmenaquinone methyltransferase / 2-methoxy-6-polyprenyl-1,4-benzoquinol methylase: Dehly_0113, Dehly_0114.

This pathway is Ubiquinone and other terpenoid-quinone biosynthesis - Dehalogenimonas lykanthroporepellens.
KEGG pathway dly00130
Class: Metabolism > Metabolism of cofactors and vitamins
